Pathway: Glycosaminoglycan biosynthesis - heparan sulfate / heparin - Chaetura pelagica (chimney swift)
KEGG pathway cpea00534
Organism: Chaetura pelagica (chimney swift) (Eukaryotes > Animals > Birds > other Neoaves)
The steps and any description are KEGG's general ones. This genome's genes are matched to them by orthology.
Class: Metabolism > Glycan biosynthesis and metabolism

Heparan sulfate (HS) and heparin (Hep) are glycosaminoglycans with repeating disaccharide units that consist of alternating residues of alpha-D-glucosamine (GlcN) and uronic acid, the latter being either beta-D-glucuronic acid (GlcA) or alpha-L-iduronic acid (IdoA). In these sugar residues, sulfation modification may be performed at various positions. Structural studies show that Hep possesses a higher degree of sulfation than HS. The biosynthesis of HS/Hep occurs with the addition of the first GlcNAc residue by EXTL3 glycosyltransferase after completion of tetrasaccharide linkage region attached to serine residue of a core protein. The chain polymeraization is then catalyzed by EXT1 and EXT2 transferases. As the chain polymerizes, HS/Hep undergoes a series of modification reactions including N-deacetylation, N-sulfation, epimerization, and subsequently O-sulfation. As final products of biosynthesis, HS is present in the form of hepran sulfate proteoglycan (HSPG) whereas Hep exists as a sugar chain without a core protein. The proteoglycan families with HS, as well as CS (chondroitin sulfate), DS (dermatan sulfate), and KS (keratan sulfate), are composed of two main types depending on the subcellular locations: cell membrane and extracellular matrix. HS/Hep has been shown to bind to a variety of molecules, such as growth factors, chemokines, morphogens, and extracellular matrix components.

Glycosaminoglycan biosynthesis, heparan sulfate backbone (module M00059, complete in this genome)
1. (Gal)2 (GlcA)1 (Xyl)1 (Ser)1 => (Gal)2 (GlcA)1 (GlcNAc)1 (Xyl)1 (Ser)1. UDP-N-acetyl-D-glucosamine + G00157 <=> UDP + G00162 (R05930, EC 2.4.1.223). Catalysed by alpha-1,4-N-acetylglucosaminyltransferase EXTL2: EXTL2 (104396769); alpha-1,4-N-acetylglucosaminyltransferase EXTL3: EXTL3 (104392750).
2. (Gal)2 (GlcA)1 (GlcNAc)1 (Xyl)1 (Ser)1 => (Gal)2 (GlcA)2 (GlcNAc)1 (Xyl)1 (Ser)1. UDP-D-glucuronate + G00162 <=> UDP + G00163 (R05935, EC 2.4.1.225). Catalysed by glucuronyl/N-acetylglucosaminyl transferase EXT1: EXTL1 (104394116), EXT1 (104386715); glucuronyl/N-acetylglucosaminyl transferase EXT2: EXT2 (104390387).
3. (Gal)2 (GlcA)2 (GlcNAc)1 (Xyl)1 (Ser)1 => (Gal)2 (GlcA)2 (GlcNAc)2 (Xyl)1 (Ser)1. UDP-N-acetyl-D-glucosamine + G00163 <=> UDP + G00164 (R05936, EC 2.4.1.224). Catalysed by alpha-1,4-N-acetylglucosaminyltransferase EXTL3: EXTL3.

Glycosaminoglycan biosynthesis, linkage tetrasaccharide (module M00057, partly present)
1. [Protein]-L-serine => (Xyl)1 (Ser)1. UDP-D-xylose + [Protein]-L-serine <=> UDP + G00154 (R05925, EC 2.4.2.26). Catalysed by protein xylosyltransferase: XYLT2 (104393268), XYLT1 (104393775).
2. (Xyl)1 (Ser)1 => (Gal)1 (Xyl)1 (Ser)1. UDP-D-galactose + G00154 <=> UDP + G00155 (R05926, EC 2.4.1.133). Catalysed by xylosylprotein 4-beta-galactosyltransferase: B4GALT7 (104392656).
3. (Gal)1 (Xyl)1 (Ser)1 => (Gal)2 (Xyl)1 (Ser)1. UDP-D-galactose + G00155 <=> UDP + G00156 (R05927, EC 2.4.1.134). Catalysed by galactosylxylosylprotein 3-beta-galactosyltransferase: B3GALT6 (104395466).
4. (Gal)2 (Xyl)1 (Ser)1 => (Gal)2 (GlcA)1 (Xyl)1 (Ser)1. Reaction R05928. No gene is listed for this step.

Further reactions
* G00164 + UDP-D-glucuronate <=> G00165 + UDP (R10138, EC 2.4.1.225). Catalysed by glucuronyl/N-acetylglucosaminyl transferase EXT1: EXTL1, EXT1; glucuronyl/N-acetylglucosaminyl transferase EXT2: EXT2.
* G00165 + UDP-N-acetyl-D-glucosamine <=> G13062 + UDP (R10139, EC 2.4.1.224). Catalysed by glucuronyl/N-acetylglucosaminyl transferase EXT1: EXTL1, EXT1; glucuronyl/N-acetylglucosaminyl transferase EXT2: EXT2.

Other genes on the map
* NDST1 (104392609): bifunctional heparan sulfate N-deacetylase/N-sulfotransferase 1 isoform X1 [K02576; EC 3.5.1.-, 2.8.2.8]
* NDST2 (104391461): bifunctional heparan sulfate N-deacetylase/N-sulfotransferase 2 isoform X1 [K02577; EC 3.5.1.-, 2.8.2.8]
* NDST3 (104389552): bifunctional heparan sulfate N-deacetylase/N-sulfotransferase 3 [K02578; EC 3.5.1.-, 2.8.2.8]
* NDST4 (104393375): bifunctional heparan sulfate N-deacetylase/N-sulfotransferase 4 [K02579; EC 3.5.1.-, 2.8.2.8]
* GLCE (104395717): D-glucuronyl C5-epimerase [K01793; EC 5.1.3.17]
* HS2ST1 (104396846): heparan sulfate 2-O-sulfotransferase 1 [K02513; EC 2.8.2.-]
* 104387932: heparan-sulfate 6-O-sulfotransferase 1 [K02514; EC 2.8.2.-]
* HS6ST3 (104396504): heparan-sulfate 6-O-sulfotransferase 3 [K08103; EC 2.8.2.-]
* 104390844: heparan sulfate glucosamine 3-O-sulfotransferase 1-like [K01024; EC 2.8.2.23]
* HS3ST1 (104393592): heparan sulfate glucosamine 3-O-sulfotransferase 1 [K01024; EC 2.8.2.23]
* HS3ST2 (104393101): heparan sulfate glucosamine 3-O-sulfotransferase 2 [K07808; EC 2.8.2.29]
* 104398206: heparan sulfate glucosamine 3-O-sulfotransferase 3B1-like [K07809; EC 2.8.2.30]
* 104398207: heparan sulfate glucosamine 3-O-sulfotransferase 3B1 [K07809; EC 2.8.2.30]
* HS3ST5 (104395078): heparan sulfate glucosamine 3-O-sulfotransferase 5 [K08104; EC 2.8.2.23]

Modules complete in this genome
* Glycosaminoglycan biosynthesis, heparan sulfate backbone (M00059)
